Thiamine diphosphate biosynthesis in Rhodothermus marinus DSM 4252

Class: Cofactor biosynthesis. Proteins placed by automatic annotation (unreviewed entries).

Sub-pathway: thiamine phosphate from 4-amino-2-methyl-5-diphosphomethylpyrimidine and 4-methyl-5-(2-phosphoethyl)-thiazole
Step 1 of 1: thiamine phosphate synthase (EC 2.5.1.3). Genes: thiE (Rmar_1712, D0MJE0)
  4-methyl-5-(2-phosphooxyethyl)-thiazole + 4-amino-2-methyl-5-(diphosphooxymethyl)pyrimidine + H(+) = thiamine phosphate + diphosphate [RHEA:22328]
  2-(2-carboxy-4-methylthiazol-5-yl)ethyl phosphate + 4-amino-2-methyl-5-(diphosphooxymethyl)pyrimidine + 2 H(+) = thiamine phosphate + CO2 + diphosphate [RHEA:47848]
  2-[(2R,5Z)-2-carboxy-4-methylthiazol-5(2H)-ylidene]ethyl phosphate + 4-amino-2-methyl-5-(diphosphooxymethyl)pyrimidine + 2 H(+) = thiamine phosphate + CO2 + diphosphate [RHEA:47844]
Step 1 of 1: thiamine phosphate synthase (EC 2.5.1.3). Genes: thiE (Rmar_2096, D0MD64)
  2-(2-carboxy-4-methylthiazol-5-yl)ethyl phosphate + 4-amino-2-methyl-5-(diphosphooxymethyl)pyrimidine + 2 H(+) = thiamine phosphate + CO2 + diphosphate [RHEA:47848]
  4-methyl-5-(2-phosphooxyethyl)-thiazole + 4-amino-2-methyl-5-(diphosphooxymethyl)pyrimidine + H(+) = thiamine phosphate + diphosphate [RHEA:22328]
  2-[(2R,5Z)-2-carboxy-4-methylthiazol-5(2H)-ylidene]ethyl phosphate + 4-amino-2-methyl-5-(diphosphooxymethyl)pyrimidine + 2 H(+) = thiamine phosphate + CO2 + diphosphate [RHEA:47844]

Sub-pathway: thiamine diphosphate from thiamine phosphate
Step 1 of 1: thiamine-phosphate kinase (EC 2.7.4.16). Genes: thiL (Rmar_2057, D0MD26)
  thiamine phosphate + ATP = thiamine diphosphate + ADP [RHEA:15913]

Not placed at a step:
Member: tRNA uracil 4-sulfurtransferase (EC 2.8.1.4). Genes: thiI (Rmar_0596, D0MFG9)
  [ThiI sulfur-carrier protein]-S-sulfanyl-L-cysteine + a uridine in tRNA + 2 reduced [2Fe-2S]-[ferredoxin] + ATP + H(+) = [ThiI sulfur-carrier protein]-L-cysteine + a 4-thiouridine in tRNA + 2 oxidized [2Fe-2S]-[ferredoxin] + AMP + diphosphate [RHEA:24176]
  [ThiS sulfur-carrier protein]-C-terminal Gly-Gly-AMP + S-sulfanyl-L-cysteinyl-[cysteine desulfurase] + AH2 = [ThiS sulfur-carrier protein]-C-terminal-Gly-aminoethanethioate + L-cysteinyl-[cysteine desulfurase] + A + AMP + 2 H(+) [RHEA:43340]
Member: phosphomethylpyrimidine synthase (EC 4.1.99.17). Genes: thiC (Rmar_0078, D0MK74)
  5-amino-1-(5-phospho-beta-D-ribosyl)imidazole + S-adenosyl-L-methionine = 4-amino-2-methyl-5-(phosphooxymethyl)pyrimidine + CO + 5'-deoxyadenosine + formate + L-methionine + 3 H(+) [RHEA:24840]
Member: thiazole synthase (EC 2.8.1.10). Genes: thiG (Rmar_2097, D0MD65)
  [ThiS sulfur-carrier protein]-C-terminal-Gly-aminoethanethioate + 2-iminoacetate + 1-deoxy-D-xylulose 5-phosphate = [ThiS sulfur-carrier protein]-C-terminal Gly-Gly + 2-[(2R,5Z)-2-carboxy-4-methylthiazol-5(2H)-ylidene]ethyl phosphate + 2 H2O + H(+) [RHEA:26297]
Member: aminopyrimidine aminohydrolase (EC 3.5.99.2). Genes: Rmar_0151 (D0MCU9), Rmar_2462 (D0MF83)
  4-amino-5-aminomethyl-2-methylpyrimidine + H2O = 4-amino-5-hydroxymethyl-2-methylpyrimidine + NH4(+) [RHEA:31799]
  thiamine + H2O = 5-(2-hydroxyethyl)-4-methylthiazole + 4-amino-5-hydroxymethyl-2-methylpyrimidine + H(+) [RHEA:17509]
Other members. Genes: Rmar_2099 (D0MD67)
